Eubacterium ventriosum ATCC 27560
=================================

Carbohydrate-active enzymes of this genome, by CAZy family (locus or protein name [GenBank protein]).
Taxonomy ID: 39496
Lineage: cellular organisms; Bacteria; Bacillati; Bacillota; Clostridia; Eubacteriales; Eubacteriaceae; Eubacterium
Glycoside Hydrolases (GH) in 54 proteins; GlycosylTransferases (GT) in 22 proteins; Carbohydrate Esterases (CE) in 5 proteins; Carbohydrate-Binding Modules (CBM) in 22 proteins

GH1
  NQ558_10630 [UWP35551.1]
GH2
  NQ558_04010 [UWP36724.1]
  NQ558_11305 [UWP35674.1]
GH3
  NQ558_01855 [UWP36335.1]
  NQ558_03970 [UWP36716.1]
GH5+CBM92
  NQ558_09120 [UWP35278.1]
GH5+CBM92+CBM92+CBM92
  NQ558_01125 [UWP36202.1]
GH13
  NQ558_01190 [UWP36213.1]
  NQ558_08680 [UWP35195.1]
  NQ558_07115 [UWP34895.1]
GH16
  NQ558_05660 [UWP37035.1]
  NQ558_10555 [UWP35536.1]
  NQ558_07420 [UWP34951.1]
  NQ558_05815 [UWP37065.1]
GH17
  NQ558_05680 [UWP37039.1]
GH18
  NQ558_05410 [UWP36987.1]
GH18+CBM12+GH18+GH18
  NQ558_10765 [UWP35576.1]
GH20
  NQ558_03735 (fragment) [UWP37208.1]
GH23
  NQ558_04310 [UWP36775.1]
GH25
  NQ558_00400 [UWP36076.1]
  NQ558_06810 [UWP34838.1]
GH30
  NQ558_06235 [UWP37145.1]
GH31
  NQ558_04005 [UWP36723.1]
  NQ558_03980 [UWP36718.1]
GH31+CBM32
  NQ558_03975 [UWP36717.1]
  NQ558_03920 [UWP36706.1]
GH38
  NQ558_12710 (MngB) [UWP35918.1]
GH55
  NQ558_10760 [UWP35575.1]
  NQ558_12560 [UWP35889.1]
  NQ558_12565 [UWP35890.1]
  NQ558_09005 [UWP35257.1]
GH64
  NQ558_00210 [UWP36041.1]
GH65
  NQ558_01030 [UWP36184.1]
GH73
  NQ558_11660 [UWP35742.1]
GH76+CBM6+CBM92+CBM6
  NQ558_09095 [UWP35274.1]
GH77
  NQ558_05490 (MalQ) [UWP37001.1]
  NQ558_07145 (MalQ) [UWP34900.1]
GH81
  NQ558_10315 [UWP35492.1]
  NQ558_10955 [UWP35612.1]
GH94
  NQ558_05675 [UWP37038.1]
GH128
  NQ558_09870 [UWP35410.1]
  NQ558_09875 [UWP35411.1]
  NQ558_09890 [UWP35414.1]
  NQ558_09865 [UWP35409.1]
GH136+CBM32+CBM32+CBM32
  NQ558_01015 [UWP36181.1]
GH161
  NQ558_05670 [UWP37037.1]
  NQ558_03995 [UWP36721.1]
GH190
  NQ558_07450 [UWP34957.1]
GT2
  NQ558_02555 [UWP36459.1]
  NQ558_12785 [UWP35933.1]
  NQ558_02595 [UWP36467.1]
  NQ558_02890 [UWP36523.1]
  NQ558_02650 [UWP36478.1]
  NQ558_07500 [UWP34967.1]
  NQ558_02655 [UWP36479.1]
  NQ558_02545 [UWP36457.1]
  NQ558_02630 [UWP36474.1]
  NQ558_02565 [UWP36461.1]
GT4
  NQ558_02870 [UWP37199.1]
  NQ558_02640 [UWP36476.1]
  NQ558_02875 [UWP36520.1]
GT5
  NQ558_08020 (GlgA) [UWP35068.1]
GT28
  NQ558_02615 [UWP36471.1]
GT32
  NQ558_02910 [UWP36527.1]
GT35
  NQ558_00240 [UWP37264.1]
  NQ558_07125 (GlgP) [UWP34897.1]
GT51
  NQ558_06775 [UWP34831.1]
GT119
  NQ558_08595 [UWP35178.1]
  NQ558_09965 [UWP37249.1]
  NQ558_08905 [UWP35239.1]
CE4
  NQ558_07900 [UWP35044.1]
  NQ558_00610 [UWP36113.1]
  NQ558_06615 [UWP34800.1]
  NQ558_11540 [UWP35718.1]
CE9
  NQ558_10525 (NagA) [UWP35531.1]
CBM32
  NQ558_10195 [UWP35468.1]
  NQ558_05685 [UWP37040.1]
CBM32+CBM32
  NQ558_01540 [UWP36277.1]
  NQ558_10755 [UWP35574.1]
CBM32+CBM32+GH81+CBM32+CBM32
  NQ558_05690 [UWP37041.1]
CBM32+CBM32+GH81+CBM32+CBM32+CBM32
  NQ558_01360 [UWP36246.1]
CBM32+CBM32+GH81+CBM6+CBM32
  NQ558_09480 [UWP35343.1]
CBM32+GH92+CBM6
  NQ558_09100 [UWP35275.1]
CBM48+GH13
  NQ558_11720 [UWP35754.1]
  NQ558_01835 (GlgB) [UWP36331.1]
CBM50
  NQ558_08655 [UWP35190.1]
  NQ558_05580 [UWP37019.1]